Organism: Actinopolyspora mzabensis. Proteins placed by automatic annotation (unreviewed entries).

Member: apolipoprotein N-acyltransferase (EC 2.3.1.269). Genes: lnt (SAMN04487820_105180, A0A1G8ZWI3)
  N-terminal S-1,2-diacyl-sn-glyceryl-L-cysteinyl-[lipoprotein] + a glycerophospholipid = N-acyl-S-1,2-diacyl-sn-glyceryl-L-cysteinyl-[lipoprotein] + a 2-acyl-sn-glycero-3-phospholipid + H(+) [RHEA:48228]

Pathway: lipoprotein biosynthesis (N-acyl transfer) (protein modification) in Actinopolyspora mzabensis.
